Redox homeostasis > thiol-based redox regulation > thioredoxin reductase activities > ferredoxin-dependent thioredoxin reductase (FTR) complex
Trifolium pratense, MapMan bin assignment (PLAZA 5.0)

Identifier: 10.4.1.2
Parent bin: Redox homeostasis > thiol-based redox regulation > thioredoxin reductase activities
Child terms with annotated genes: Redox homeostasis > thiol-based redox regulation > thioredoxin reductase activities > ferredoxin-dependent thioredoxin reductase (FTR) complex > subunit alpha (1); Redox homeostasis > thiol-based redox regulation > thioredoxin reductase activities > ferredoxin-dependent thioredoxin reductase (FTR) complex > subunit beta (1)

Redox homeostasis > thiol-based redox regulation > thioredoxin reductase activities > ferredoxin-dependent thioredoxin reductase (FTR) complex > subunit alpha (1):
- TPR.G25213

Redox homeostasis > thiol-based redox regulation > thioredoxin reductase activities > ferredoxin-dependent thioredoxin reductase (FTR) complex > subunit beta (1):
- TPR.G31460
